DNA replication in Flavobacterium flevense

Class: Genetic information processing. Proteins placed by automatic annotation (unreviewed entries).

Member: ribonucleoside-diphosphate reductase (EC 1.17.4.1). Genes: nrdA (FFL01_29390, A0A4Y4B2D5)
  a 2'-deoxyribonucleoside 5'-diphosphate + [thioredoxin]-disulfide + H2O = a ribonucleoside 5'-diphosphate + [thioredoxin]-dithiol [RHEA:23252]
Other members. Genes: nrdB (FFL01_29380, A0A4Y4B1E0)
